L-methionine biosynthesis via de novo pathway in Chitinophaga cymbidii

Class: Amino-acid biosynthesis. Proteins placed by automatic annotation (unreviewed entries).

Sub-pathway: L-homocysteine from O-succinyl-L-homoserine
Step 1 of 1. Genes: metZ (CCY01nite_46410, A0A512RRQ5)
  O-succinyl-L-homoserine + hydrogen sulfide = L-homocysteine + succinate [RHEA:27826]

Sub-pathway: L-homoserine from L-aspartate
Step 1 of 3: aspartate kinase (EC 2.7.2.4). Genes: CCY01nite_04080 (A0A512REL9), lysC (CCY01nite_44320, A0A512RR58)
  L-aspartate + ATP = 4-phospho-L-aspartate + ADP [RHEA:23776]
Step 1 of 3: aspartate kinase (EC 2.7.2.4); homoserine dehydrogenase (EC 1.1.1.3). Genes: thrA (CCY01nite_44040, A0A512RR43)
  L-aspartate + ATP = 4-phospho-L-aspartate + ADP [RHEA:23776]
  L-homoserine + NAD(+) = L-aspartate 4-semialdehyde + NADH + H(+) [RHEA:15757]
  L-homoserine + NADP(+) = L-aspartate 4-semialdehyde + NADPH + H(+) [RHEA:15761]
Step 2 of 3: aspartate-semialdehyde dehydrogenase (EC 1.2.1.11). Genes: asd (CCY01nite_11890, A0A512RGV1)
  L-aspartate 4-semialdehyde + phosphate + NADP(+) = 4-phospho-L-aspartate + NADPH + H(+) [RHEA:24284]
Step 3 of 3: homoserine dehydrogenase (EC 1.1.1.3). Genes: CCY01nite_01010 (A0A512RDR3)
  L-homoserine + NADP(+) = L-aspartate 4-semialdehyde + NADPH + H(+) [RHEA:15761]

Sub-pathway: L-methionine from L-homocysteine (MetE route)
Step 1 of 1: 5-methyltetrahydropteroyltriglutamate--homocysteine S-methyltransferase (EC 2.1.1.14). Genes: metE (CCY01nite_17260, A0A512RID1)
  5-methyltetrahydropteroyltri-L-glutamate + L-homocysteine = tetrahydropteroyltri-L-glutamate + L-methionine [RHEA:21196]

Sub-pathway: L-methionine from L-homocysteine (MetH route)
Step 1 of 1: methionine synthase (EC 2.1.1.13). Genes: CCY01nite_15370 (A0A512RHV5)
  (6S)-5-methyl-5,6,7,8-tetrahydrofolate + L-homocysteine = (6S)-5,6,7,8-tetrahydrofolate + L-methionine [RHEA:11172]

Sub-pathway: O-acetyl-L-homoserine from L-homoserine
Step 1 of 1: homoserine O-acetyltransferase (EC 2.3.1.31). Genes: metX (CCY01nite_46390, A0A512RRP7)
  L-homoserine + acetyl-CoA = O-acetyl-L-homoserine + CoA [RHEA:13701]
